Organism: Sistotremastrum niveocremeum HHB9708. Proteins placed by automatic annotation (unreviewed entries).

Sub-pathway: 5-aminolevulinate from glycine
Step 1 of 1: 5-aminolevulinate synthase (EC 2.3.1.37). Genes: SISNIDRAFT_405808 (A0A164Z4Y4)
  succinyl-CoA + glycine + H(+) = 5-aminolevulinate + CO2 + CoA [RHEA:12921]

Sub-pathway: coproporphyrinogen-III from 5-aminolevulinate
Step 1 of 4: porphobilinogen synthase (EC 4.2.1.24). Genes: SISNIDRAFT_504327 (A0A164V921)
  2 5-aminolevulinate = porphobilinogen + 2 H2O + H(+) [RHEA:24064]
Step 4 of 4: uroporphyrinogen decarboxylase (EC 4.1.1.37). Genes: SISNIDRAFT_410686 (A0A164VGR6)
  uroporphyrinogen III + 4 H(+) = coproporphyrinogen III + 4 CO2 [RHEA:19865]

Sub-pathway: protoporphyrin-IX from protoporphyrinogen-IX
Step 1 of 1: protoporphyrinogen oxidase (EC 1.3.3.4). Genes: SISNIDRAFT_536959 (A0A164XW82)
  protoporphyrinogen IX + 3 O2 = protoporphyrin IX + 3 H2O2 [RHEA:25576]

Not placed at a step:
Other members. Genes: SISNIDRAFT_466230 (A0A164USJ0), SISNIDRAFT_348712 (A0A164WX72)

Pathway: protoporphyrin-IX biosynthesis (porphyrin-containing compound metabolism) in Sistotremastrum niveocremeum HHB9708.
